Organism: Amborella trichopoda
Source: MapMan bin assignment (PLAZA 5.0)

Component (1):
ATR0594G132

Component (1):
ATR0177G034

Catalytic component (2):
ATR0001G018, ATR0051G041

Scaffolding component (2):
ATR0580G331, ATR0829G168

Regulatory component TON2/FASS (1):
ATR0706G214

MapMan bin: Cell cycle organisation > cytokinesis > preprophase microtubule organization > TON1-TRM-PP2A (TTP) preprophase band formation complex
Identifier: 13.4.1.2
Parent bin: Cell cycle organisation > cytokinesis > preprophase microtubule organization
Child terms with annotated genes: Cell cycle organisation > cytokinesis > preprophase microtubule organization > TON1-TRM-PP2A (TTP) preprophase band formation complex > component TON1 (1); Cell cycle organisation > cytokinesis > preprophase microtubule organization > TON1-TRM-PP2A (TTP) preprophase band formation complex > component TRM (1); Cell cycle organisation > cytokinesis > preprophase microtubule organization > TON1-TRM-PP2A (TTP) preprophase band formation complex > catalytic component PP2A-phosphatase (2); Cell cycle organisation > cytokinesis > preprophase microtubule organization > TON1-TRM-PP2A (TTP) preprophase band formation complex > scaffolding component PP2A-phosphatase (2); Cell cycle organisation > cytokinesis > preprophase microtubule organization > TON1-TRM-PP2A (TTP) preprophase band formation complex > PP2A-phosphatase regulatory component TON2/FASS (1)
